One subsystem of EMBL GEMs Kytococcus aerolatus DSM 22179, a genome-scale metabolic model of Kytococcus aerolatus DSM 22179: 55 reactions and 11 genes.
The model file names no subsystems; reactions are grouped by the subsystem or pathway that their identifiers have in BiGG, VMH, KEGG or MetaCyc, so a group may be only a fragment of its pathway.

- 2-Acyl-sn-glycero-3-phosphoethanolamine (n-C12:0) + ATP + Dodecanoate (n-C12:0) => AMP + Phosphatidylethanolamine (didodecanoyl, n-C12:0) + Diphosphate in the cytosol. 2-acyl-glycerophospho-ethanolamine acyltransferase (n-C12:0), encoded by WP_088819298.1.
- 2-Acyl-sn-glycero-3-phosphoethanolamine (n-C14:0) + ATP + Tetradecanoate (n-C14:0) => AMP + Phosphatidylethanolamine (ditetradecanoyl, n-C14:0) + Diphosphate in the cytosol. 2-acyl-glycerophospho-ethanolamine acyltransferase (n-C14:0), encoded by WP_088819298.1.
- 2-Acyl-sn-glycero-3-phosphoglycerol (n-C12:0) + ATP + Dodecanoate (n-C12:0) => AMP + Phosphatidylglycerol (didodecanoyl, n-C12:0) + Diphosphate in the cytosol. 2-acyl-glycerophospho-glycerol acyltransferase (n-C12:0), encoded by WP_088819298.1.
- 2-Acyl-sn-glycero-3-phosphoglycerol (n-C14:0) + ATP + Tetradecanoate (n-C14:0) => AMP + Phosphatidylglycerol (ditetradecanoyl, n-C14:0) + Diphosphate in the cytosol. 2-acyl-glycerophospho-glycerol acyltransferase (n-C14:0), encoded by WP_088819298.1.
- H+ + Phosphate + Cis-tetradec-7-enoyl-[acyl-carrier protein] (n-C14:1) => Acyl carrier protein + Tetradecanoyl-phosphate (n-C14:1) in the cytosol. Acyl-(acyl carrier protein):phosphate acyltransferase (C14:1), no gene assigned.
- H2O + Tetradecanoyl-phosphate (n-C14:1) => 2 H+ + Phosphate + Tetradecenoate (n-C14:1) in the cytosol. Acylphosphatase (C14:1), encoded by WP_088818861.1.
- 2-Acyl-sn-glycero-3-phosphoethanolamine (n-C14:1) + ATP + Tetradecenoate (n-C14:1) => AMP + Phosphatidylethanolamine (ditetradec-7-enoyl, n-C14:1) + Diphosphate in the cytosol. 2-acyl-glycerophospho-ethanolamine acyltransferase (n-C14:1), encoded by WP_088819298.1.
- 2-Acyl-sn-glycero-3-phosphoglycerol (n-C14:1) + ATP + Tetradecenoate (n-C14:1) => AMP + Phosphatidylglycerol (ditetradec-7-enoyl, n-C14:1) + Diphosphate in the cytosol. 2-acyl-glycerophospho-glycerol acyltransferase (n-C14:1), encoded by WP_088819298.1.
- H+ + Cis-hexadec-9-enoyl-[acyl-carrier protein] (n-C16:1) + Phosphate => Acyl carrier protein + Hexadecanoyl-phosphate (n-C16:1) in the cytosol. Acyl-(acyl carrier protein):phosphate acyltransferase (C16:1), no gene assigned.
- H2O + Hexadecanoyl-phosphate (n-C16:1) => 2 H+ + Hexadecenoate (n-C16:1) + Phosphate in the cytosol. Acylphosphatase (C16:1), encoded by WP_088818861.1.
- 2-Acyl-sn-glycero-3-phosphoethanolamine (n-C16:1) + ATP + Hexadecenoate (n-C16:1) => AMP + Phosphatidylethanolamine (dihexadec-9enoyl, n-C16:1) + Diphosphate in the cytosol. 2-acyl-glycerophospho-ethanolamine acyltransferase (n-C16:1), encoded by WP_088819298.1.
- 2-Acyl-sn-glycero-3-phosphoglycerol (n-C16:1) + ATP + Hexadecenoate (n-C16:1) => AMP + Phosphatidylglycerol (dihexadec-9-enoyl, n-C16:1) + Diphosphate in the cytosol. 2-acyl-glycerophospho-glycerol acyltransferase (n-C16:1), encoded by WP_088819298.1.
- H+ + Cis-octadec-11-enoyl-[acyl-carrier protein] (n-C18:1) + Phosphate => Acyl carrier protein + Octadecanoyl-phosphate (n-C18:1) in the cytosol. Acyl-(acyl carrier protein):phosphate acyltransferase (C18:1), no gene assigned.
- H2O + Octadecanoyl-phosphate (n-C18:1) => 2 H+ + Octadecenoate (n-C18:1) + Phosphate in the cytosol. Acylphosphatase (C18:1), encoded by WP_088818861.1.
- 2-Acyl-sn-glycero-3-phosphoethanolamine (n-C18:1) + ATP + Octadecenoate (n-C18:1) => AMP + Phosphatidylethanolamine (dioctadec-11-enoyl, n-C18:1) + Diphosphate in the cytosol. 2-acyl-glycerophospho-ethanolamine acyltransferase (n-C18:1), encoded by WP_088819298.1.
- 2-Acyl-sn-glycero-3-phosphoglycerol (n-C18:1) + ATP + Octadecenoate (n-C18:1) => AMP + Phosphatidylglycerol (dioctadec-11-enoyl, n-C18:1) + Diphosphate in the cytosol. 2-acyl-glycerophospho-glycerol acyltransferase (n-C18:1), encoded by WP_088819298.1.
- 1,2-Diacyl-sn-glycerol (dihexadecanoyl, n-C16:0) + ATP => ADP + H+ + 1,2-dihexadecanoyl-sn-glycerol 3-phosphate in the cytosol. Diacylglycerol kinase (n-C16:0) (EC 2.7.1.107), encoded by WP_088817233.1.
- CTP + H+ + 1,2-dihexadecanoyl-sn-glycerol 3-phosphate => CDP-1,2-dihexadecanoylglycerol + Diphosphate in the cytosol. CDP-diacylglycerol synthetase (n-C16:0) (EC 2.7.7.41), encoded by WP_088818692.1.
- CDP-1,2-dihexadecanoylglycerol + Glycerol 3-phosphate => CMP + H+ + Phosphatidylglycerophosphate (dihexadecanoyl, n-C16:0) in the cytosol. Phosphatidylglycerol synthase (n-C16:0) (EC 2.7.8.5), encoded by WP_088817486.1.
- CDP-1,2-dihexadecanoylglycerol + L-Serine => CMP + H+ + Phosphatidylserine (dihexadecanoyl, n-C16:0) in the cytosol. Phosphatidylserine syntase (n-C16:0) (EC 2.7.8.8), no gene assigned.
- H+ + Phosphatidylserine (dihexadecanoyl, n-C16:0) => CO2 + Phosphatidylethanolamine (dihexadecanoyl, n-C16:0) in the cytosol. Phosphatidylserine decarboxylase (n-C16:0) (EC 4.1.1.65), no gene assigned.
- 2-Acyl-sn-glycero-3-phosphoethanolamine (n-C16:0) + H2O => Sn-Glycero-3-phosphoethanolamine + H+ + Hexadecanoate (n-C16:0) in the cytosol. Lysophospholipase L2 (2-acylglycerophosphoethanolamine, n-C16:0) (EC 3.1.1.5), encoded by WP_088817353.1.
- Sn-Glycero-3-phosphoethanolamine + H2O => Ethanolamine + Glycerol 3-phosphate + H+ in the cytosol. Glycerophosphodiester phosphodiesterase (Glycerophosphoethanolamine) (EC 3.1.4.46), encoded by WP_088818263.1 or WP_088818786.1.
- Glycerol 3-phosphate + Palmitoyl-ACP (n-C16:0ACP) => 1-hexadecanoyl-sn-glycerol 3-phosphate + Acyl carrier protein in the cytosol. Glycerol-3-phosphate acyltransferase (C16:0) (EC 2.3.1.15), no gene assigned.
- 1-hexadecanoyl-sn-glycerol 3-phosphate + Palmitoyl-ACP (n-C16:0ACP) => Acyl carrier protein + 1,2-dihexadecanoyl-sn-glycerol 3-phosphate in the cytosol. 1-hexadecanoyl-sn-glycerol 3-phosphate O-acyltransferase (n-C16:0) (EC 2.3.1.51), encoded by WP_088817352.1.
- Glycerol 3-phosphate + Octadecanoyl-ACP (n-C18:0ACP) => 1-octadecanoyl-sn-glycerol 3-phosphate + Acyl carrier protein in the cytosol. Glycerol-3-phosphate acyltransferase (C18:0) (EC 2.3.1.15), no gene assigned.
- 1-octadecanoyl-sn-glycerol 3-phosphate + Octadecanoyl-ACP (n-C18:0ACP) => Acyl carrier protein + 1,2-dioctadecanoyl-sn-glycerol 3-phosphate in the cytosol. 1-octadecanoyl-sn-glycerol 3-phosphate O-acyltransferase (n-C18:0) (EC 2.3.1.51), no gene assigned.
- CTP + H+ + 1,2-dioctadecanoyl-sn-glycerol 3-phosphate => CDP-1,2-dioctadecanoylglycerol + Diphosphate in the cytosol. CDP-diacylglycerol synthetase (n-C18:0) (EC 2.7.7.41), no gene assigned.
- CDP-1,2-dioctadecanoylglycerol + L-Serine => CMP + H+ + Phosphatidylserine (dioctadecanoyl, n-C18:0) in the cytosol. Phosphatidylserine syntase (n-C18:0) (EC 2.7.8.8), no gene assigned.
- H+ + Phosphatidylserine (dioctadecanoyl, n-C18:0) => CO2 + Phosphatidylethanolamine (dioctadecanoyl, n-C18:0) in the cytosol. Phosphatidylserine decarboxylase (n-C18:0) (EC 4.1.1.65), no gene assigned.
- Glycerol 3-phosphate + NAD+ <=> Dihydroxyacetone phosphate + H+ + NADH in the cytosol. Glycerol-3-phosphate dehydrogenase (NAD) (EC 1.1.1.94), encoded by WP_088818655.1.
- 2-Acyl-sn-glycero-3-phosphoethanolamine (n-C16:0) + ATP + Hexadecanoate (n-C16:0) => AMP + Phosphatidylethanolamine (dihexadecanoyl, n-C16:0) + Diphosphate in the cytosol. 2-acyl-glycerophospho-ethanolamine acyltransferase (n-C16:0) (EC 2.3.1.40), encoded by WP_088819298.1.
- 2-Acyl-sn-glycero-3-phosphoglycerol (n-C16:0) + ATP + Hexadecanoate (n-C16:0) => AMP + Phosphatidylglycerol (dihexadecanoyl, n-C16:0) + Diphosphate in the cytosol. 2-acyl-glycerophospho-glycerol acyltransferase (n-C16:0), encoded by WP_088819298.1.
- 2-Acyl-sn-glycero-3-phosphoethanolamine (n-C18:0) + H2O => Sn-Glycero-3-phosphoethanolamine + H+ + Octadecanoate (n-C18:0) in the cytosol. Lysophospholipase L2 (2-acylglycerophosphoethanolamine, n-C18:0) (EC 3.1.1.5), encoded by WP_088817353.1.
- 2-Acyl-sn-glycero-3-phosphoethanolamine (n-C18:0) + ATP + Octadecanoate (n-C18:0) => AMP + Phosphatidylethanolamine (dioctadecanoyl, n-C18:0) + Diphosphate in the cytosol. 2-acyl-glycerophospho-ethanolamine acyltransferase (n-C18:0) (EC 2.3.1.40), encoded by WP_088819298.1.
- 2-Acyl-sn-glycero-3-phosphoglycerol (n-C18:0) + ATP + Octadecanoate (n-C18:0) => AMP + Phosphatidylglycerol (dioctadecanoyl, n-C18:0) + Diphosphate in the cytosol. 2-acyl-glycerophospho-glycerol acyltransferase (n-C18:0), encoded by WP_088819298.1.
- H2O + Phosphatidylglycerophosphate (dihexadecanoyl, n-C16:0) => Phosphatidylglycerol (dihexadecanoyl, n-C16:0) + Phosphate in the periplasm. Phosphatidylglycerol phosphate phosphatase (periplasm, n-C16:0) (EC 3.1.3.27), no gene assigned.
- 2 Phosphatidylglycerol (dihexadecanoyl, n-C16:0) <=> Cardiolipin (tetrahexadecanoyl, n-C16:0) + Glycerol in the periplasm. Cardiolipin synthase (periplasmic, n-C16:0), encoded by WP_088818392.1.
- Cardiolipin (tetrahexadecanoyl, n-C16:0) + H2O => H+ + 1,2-dihexadecanoyl-sn-glycerol 3-phosphate + Phosphatidylglycerol (dihexadecanoyl, n-C16:0) in the periplasm. Cardiolipin hydrolase (periplasm, n-C16:0), no gene assigned.
- H2O + 1,2-dihexadecanoyl-sn-glycerol 3-phosphate => 1,2-Diacyl-sn-glycerol (dihexadecanoyl, n-C16:0) + Phosphate in the periplasm. Phosphatidate phosphatase (periplasmic, n-C16:0) (EC 3.1.3.4), no gene assigned.
- H2O + Phosphatidylglycerol (dihexadecanoyl, n-C16:0) => 2-Acyl-sn-glycero-3-phosphoglycerol (n-C16:0) + H+ + Hexadecanoate (n-C16:0) in the periplasm. Phospholipase A1 (phosphatidylglycerol, n-C16:0) (periplasm), no gene assigned.
- H2O + Phosphatidylethanolamine (didodecanoyl, n-C12:0) => 2-Acyl-sn-glycero-3-phosphoethanolamine (n-C12:0) + Dodecanoate (n-C12:0) + H+ in the periplasm. Phospholipase A1 (phosphatidylethanolamine, n-C12:0) (periplasm), no gene assigned.
- H2O + Phosphatidylethanolamine (ditetradecanoyl, n-C14:0) => 2-Acyl-sn-glycero-3-phosphoethanolamine (n-C14:0) + H+ + Tetradecanoate (n-C14:0) in the periplasm. Phospholipase A1 (phosphatidylethanolamine, n-C14:0) (periplasm), no gene assigned.
- H2O + Phosphatidylethanolamine (ditetradec-7-enoyl, n-C14:1) => 2-Acyl-sn-glycero-3-phosphoethanolamine (n-C14:1) + H+ + Tetradecenoate (n-C14:1) in the periplasm. Phospholipase A1 (phosphatidylethanolamine, n-C14:1) (periplasm), no gene assigned.
- H2O + Phosphatidylethanolamine (dihexadecanoyl, n-C16:0) => 2-Acyl-sn-glycero-3-phosphoethanolamine (n-C16:0) + H+ + Hexadecanoate (n-C16:0) in the periplasm. Phospholipase A1 (phosphatidylethanolamine, n-C16:0) (periplasm) (EC 3.1.1.32), no gene assigned.
- H2O + Phosphatidylethanolamine (dihexadec-9enoyl, n-C16:1) => 2-Acyl-sn-glycero-3-phosphoethanolamine (n-C16:1) + H+ + Hexadecenoate (n-C16:1) in the periplasm. Phospholipase A1 (phosphatidylethanolamine, n-C16:1) (periplasm), no gene assigned.
- H2O + Phosphatidylethanolamine (dioctadecanoyl, n-C18:0) => 2-Acyl-sn-glycero-3-phosphoethanolamine (n-C18:0) + H+ + Octadecanoate (n-C18:0) in the periplasm. Phospholipase A1 (phosphatidylethanolamine, n-C18:0) (periplasm) (EC 3.1.1.32), no gene assigned.
- H2O + Phosphatidylethanolamine (dioctadec-11-enoyl, n-C18:1) => 2-Acyl-sn-glycero-3-phosphoethanolamine (n-C18:1) + H+ + Octadecenoate (n-C18:1) in the periplasm. Phospholipase A1 (phosphatidylethanolamine, n-C18:1) (periplasm), no gene assigned.
- H2O + Phosphatidylglycerol (didodecanoyl, n-C12:0) => 2-Acyl-sn-glycero-3-phosphoglycerol (n-C12:0) + Dodecanoate (n-C12:0) + H+ in the periplasm. Phospholipase A1 (phosphatidylglycerol, n-C12:0) (periplasm), no gene assigned.
- H2O + Phosphatidylglycerol (ditetradecanoyl, n-C14:0) => 2-Acyl-sn-glycero-3-phosphoglycerol (n-C14:0) + H+ + Tetradecanoate (n-C14:0) in the periplasm. Phospholipase A1 (phosphatidylglycerol, n-C14:0) (periplasm), no gene assigned.
- H2O + Phosphatidylglycerol (ditetradec-7-enoyl, n-C14:1) => 2-Acyl-sn-glycero-3-phosphoglycerol (n-C14:1) + H+ + Tetradecenoate (n-C14:1) in the periplasm. Phospholipase A1 (phosphatidylglycerol, n-C14:1) (periplasm), no gene assigned.
- H2O + Phosphatidylglycerol (dihexadec-9-enoyl, n-C16:1) => 2-Acyl-sn-glycero-3-phosphoglycerol (n-C16:1) + H+ + Hexadecenoate (n-C16:1) in the periplasm. Phospholipase A1 (phosphatidylglycerol, n-C16:1) (periplasm), no gene assigned.
- H2O + Phosphatidylglycerol (dioctadecanoyl, n-C18:0) => 2-Acyl-sn-glycero-3-phosphoglycerol (n-C18:0) + H+ + Octadecanoate (n-C18:0) in the periplasm. Phospholipase A1 (phosphatidylglycerol, n-C18:0) (periplasm), no gene assigned.
- H2O + Phosphatidylglycerol (dioctadec-11-enoyl, n-C18:1) => 2-Acyl-sn-glycero-3-phosphoglycerol (n-C18:1) + H+ + Octadecenoate (n-C18:1) in the periplasm. Phospholipase A1 (phosphatidylglycerol, n-C18:1) (periplasm), no gene assigned.
- 5 H+ + 3 NADH + Sulfite => 3 H2O + Hydrogen sulfide + 3 NAD+ in the cytosol. Sulfite reductase, no gene assigned.

Subsystem: Glycerophospholipid metabolism